EMBL GEMs Microbacterium hominis NBRC 15708, a genome-scale metabolic model of Microbacterium hominis NBRC 15708: subsystems with one or two reactions
The model file names no subsystems; reactions are grouped by the subsystem or pathway that their identifiers have in BiGG, VMH, KEGG or MetaCyc, so a group may be only a fragment of its pathway.

PHAs Metabolism
1. 3 Hydroxyacyl ACPCoA Transacylase (3HAACOAT80)
   (R)-3-Hydroxyoctanoyl-[acyl-carrier protein] + CoA <=> Acyl carrier protein + (R)-Hydroxyoctanoyl-CoA  (cytosol)
2. 3R  3 Hydroxyacyl CoANADP oxidoreductase (RHACOAR80), EC 1.1.1.36
   3-Oxooctanoyl-CoA + H+ + NADPH <=> NADP+ + (R)-Hydroxyoctanoyl-CoA  (cytosol)

Aromatic Acid Breakdown
1. HPA permease (3HOXPACt2pp)
   H+ [periplasm] + 3 Hydroxyphenylacetic acid [periplasm] => H+ [cytosol] + 3 Hydroxyphenylacetic acid [cytosol]
   Genes: WP_082734249.1
2. HPA monooxygenase (3HPAOX), EC 1.14.14.9
   H+ + NADH + O2 + 3 Hydroxyphenylacetic acid => H2O + NAD+ + 3-4-Dihydroxyphenylacetate  (cytosol)
   Genes: WP_061782350.1 and WP_061782351.1

Benzoate degradation
1. 3-oxoadipyl-CoA thiolase (3OXCOAT), EC 2.3.1.174
   CoA + 3-Oxoadipyl-CoA => Acetyl-CoA + Succinyl-CoA  (cytosol)
   Genes: WP_061781964.1

Urea cycle and metabolism of amino groups
1. 4-Aminobutyraldehyde:NAD+ oxidoreductase (4ABUTD), EC 1.2.1.3
   4-Aminobutanal + H2O + NADP+ => 4-Aminobutanoate + 2 H+ + NADPH  (cytosol)
   Genes: WP_060960815.1

Aminosugars metabolism
1. Phosphoacetylglucosamine mutase (ACGAMPM), EC 5.4.2.3
   N-Acetyl-D-glucosamine 6-phosphate <=> N-Acetyl-D-glucosamine 1-phosphate  (cytosol)
   Genes: WP_060960314.1

Carbohydrate Metabolism
1. Acetolactate decarboxylase (ACLDC), EC 4.1.1.5
   (S)-2-Acetolactate + H+ => CO2 + R Acetoin  (cytosol)
   Genes: WP_060960113.1

Propanoate metabolism
1. Acetyl-CoA synthase (propionate) (ACS2), EC 6.2.1.17
   ATP + CoA + Propionate (n-C3:0) => AMP + Propanoyl-CoA + Diphosphate  (cytosol)
   Genes: WP_061782361.1
2. (S)-Methylmalonate semialdehyde:NAD+ oxidoreductase (CoA-propanoylating) (MMTSAO), EC 1.2.1.27
   CoA + NAD+ + (S)-Methylmalonate semialdehyde => CO2 + NADH + Propanoyl-CoA  (cytosol)
   Genes: WP_061781701.1

Butanoate metabolism
1. Acetoin dehydrogenase (ACTDa)
   NADP+ + R Acetoin => H+ + NADPH + Diacetyl  (cytosol)
   Genes: WP_061782478.1
2. HCO3 equilibration reaction (HCO3E), EC 4.2.1.1
   CO2 + H2O <=> H+ + Bicarbonate  (cytosol)
   Genes: WP_060959238.1 (can also be spontaneous)

IMP Biosynthesis
1. Phosphoribosylaminoimidazole carboxylase (AIRCr), EC 4.1.1.21
   5-amino-1-(5-phospho-D-ribosyl)imidazole + CO2 <=> 5-amino-1-(5-phospho-D-ribosyl)imidazole-4-carboxylate + H+  (cytosol)
   Genes: WP_060960965.1 and WP_082808046.1

Methylglyoxal Metabolism
1. Methylglyoxal synthase (MGSA), EC 4.2.3.3
   Dihydroxyacetone phosphate => Methylglyoxal + Phosphate  (cytosol)
   Genes: WP_061781811.1 (can also be spontaneous)
2. Aldose reductase (methylglyoxal) (ALR2), EC 1.1.1.-
   H+ + Methylglyoxal + NADPH => Acetol + NADP+  (cytosol)
   Genes: WP_060959320.1 or WP_060959839.1

Ubiquinone Biosynthesis
1. S-adenosylmethione:2-demthylmenaquinone methyltransferase (menaquinone 8) (AMMQT8)
   2-Demethylmenaquinone 8 + S-Adenosyl-L-methionine + H+ => S-Adenosyl-L-homocysteine + Menaquinol 8  (cytosol)
   Genes: WP_060960366.1

Starch metabolism
1. Amylose hydrolysis by alpha-1,4-amylase (AMYLe)
   199 H2O + Amylose (n=300 repeat units, alpha-1,4-glc) => 100 D-Glucose + 100 Maltose  (extracellular space)
   Genes: WP_061781831.1

beta-Alanine metabolism
1. B alanine pyruvate aminotransferase (APATr), EC 2.6.1.18
   Beta-Alanine + Pyruvate <=> L-Alanine + Malonate semialdehyde  (cytosol)

Urea cycle/amino group metabolism
1. Arginase (ARGN), EC 3.5.3.1
   L-Arginine + H2O => Ornithine + Urea  (cytosol)
   Genes: WP_061782535.1

Alternate Carbon and Nitrogen source, Amines and Polyamines Metabolism
1. Betaine-aldehyde dehydrogenase (BETALDHy), EC 1.2.1.8
   Betaine aldehyde + H2O + NADP+ => Glycine betaine + 2 H+ + NADPH  (cytosol)
2. CHOLINE-SULFATASE-RXN (CHOLSH), EC 3.1.6.6
   H2O + Choline sulfate => Choline + H+ + Sulfate  (cytosol)
   Genes: WP_060958962.1

Aromatic Compounds Degradation, Toluene Pathway
1. Catechol 2 3 dioxygenase (CAT23DOX), EC 1.13.11.2
   O2 + Catechol => 2-Hydroxymuconate semialdehyde  (cytosol)
   Genes: WP_056206914.1
2. 2 hydroxymuconic semi aldehyde (HMSH), EC 3.7.1.9
   H2O + 2-Hydroxymuconate semialdehyde => Formate + 2 H+ + 2-Oxopent-4-enoate  (cytosol)
   Genes: WP_056206880.1

Cellulose Metabolism
1. Celluase (CELASE2)
   2 H2O + Cellulose (n=6 repeating units) => 3 Cellobiose  (cytosol)

Other Amino Acid Metabolism
1. Choline dehydrogenase (CHOLD), EC 1.1.1.1
   Choline + NAD+ => Betaine aldehyde + H+ + NADH  (cytosol)
   Genes: WP_060961126.1

UTP/CTP de novo Synthesis
1. DHORD3, EC 1.3.3.1
   (S)-Dihydroorotate + Menaquinone 6 <=> Orotate + Menaquinol 6  (cytosol)
   Genes: WP_060958736.1

Phenylacetyl-CoA pathway
1. 1,2-Dihydroxy-1,2-dihydrophenylacetyl-CoA Hydratase/Isomerase/Ketothiolase complex (DHPACCOAHIT)
   CoA + 2 H2O + 1,2-Dihydroxy-1,2-dihydrophenylacetyl-CoA => (3S)-3-Hydroxyadipyl-CoA + Acetyl-CoA + H+ + H2  (cytosol)
   Genes: WP_056208478.1 and WP_061781956.1 and WP_061781964.1

Riboflavin metabolism
1. GTP cyclohydrolase II (GTPCII)
   GTP + 3 H2O => Formate + 2 H+ + Diphosphate + 2 5 Diamino 6 hydroxy 4 5 phosphoribosylamino pyrimidine  (cytosol)
   Genes: WP_060959949.1 or WP_060961002.1
2. Diaminohydroxyphosphoribosylaminopyrimidine deaminase (DHPPDA)
   H+ + H2O + 2 5 Diamino 6 hydroxy 4 5 phosphoribosylamino pyrimidine => 5-Amino-6-(5'-phosphoribosylamino)uracil + Ammonium  (cytosol)
   Genes: WP_061782047.1

Valine, leucine and isoleucine degradation
1. 3-hydroxyacyl-CoA dehydratase (3-hydroxyisobutyryl-CoA) (mitochondria) (ECOAH12), EC 4.2.1.17
   H2O + 2-Methylprop-2-enoyl-CoA => (S)-3-Hydroxyisobutyryl-CoA  (cytosol)

Glycine, serine and threonine metabolism
1. Glycine-cleavage complex (GCCa), EC 1.4.4.2
   Glycine + H+ + Lipoylprotein => CO2 + S Aminomethyldihydrolipoylprotein  (cytosol)
   Genes: WP_060960144.1

One carbon pool by folate
1. Glycine cleavage complex (GCCb), EC 2.1.2.10
   5,6,7,8-Tetrahydrofolate + S Aminomethyldihydrolipoylprotein => 5,10-Methylenetetrahydrofolate + Ammonium + Dihydrolipolprotein  (cytosol)
   Genes: WP_061782246.1

Putative Transporters
1. D-glucarate transport via proton symport, reversible (GLCRt2r)
   D-Glucarate [extracellular space] + H+ [extracellular space] <=> D-Glucarate [cytosol] + H+ [cytosol]
   Genes: WP_060958638.1
2. 3-phenylpropionate transport via proton symport, reversible (PPPNt2r)
   H+ [extracellular space] + Phenylpropanoate [extracellular space] <=> H+ [cytosol] + Phenylpropanoate [cytosol]

Glucan Metabolism
1. Glucan hydrolysis by beta-1,4- and beta-1,3 glucosidase (GLS)
   3 H2O + Beta-1,3/1,4-glucan (Barley, n=4, Glc beta1->3,4 Glc) => 4 D-Glucose  (cytosol)
   Genes: WP_061782021.1 or WP_061782452.1
2. Glucan hydrolysis by beta-1,4- and beta-1,3 glucosidase (GLS2)
   5 H2O + Beta-1,3/1,4-glucan (Barley, n=6, Glc beta1->3,4 Glc) => 6 D-Glucose  (cytosol)
   Genes: WP_061782021.1 or WP_061782452.1

Glyoxylate and dicarboxylate metabolism
1. Glycolate oxidase (GLYCTO1), EC 1.1.3.15
   Glycolate + O2 => Glyoxylate + Hydrogen peroxide  (cytosol)
   Genes: WP_061781842.1
2. Glyoxylate oxidase (GLXO1)
   Glyoxylate + H2O + NAD+ => 2 H+ + NADH + Oxalate  (cytosol)
   Genes: WP_056206916.1 or WP_060960815.1

Glycogen Metabolism
1. Glycogen hydrolysis by samylases (GLYCOe)
   1124 H2O + Glycogen (n=1500 repeat units) (glc alpha 1,4/6 glc) => 750 D-Glucose + 375 Maltose  (extracellular space)
   Genes: WP_061781831.1

Channel-type facilitator
1. Potassium transport out via proton antiport (Kt3r)
   Potassium [cytosol] + H+ [extracellular space] => H+ [cytosol] + Potassium [extracellular space]
   Genes: WP_060959632.1 or WP_060959635.1 or WP_061782377.1 or WP_061782378.1

Laminarine Metabolism
1. Laminaribiase (LMN2)
   H2O + Laminaribiose => 2 D-Glucose  (cytosol)
   Genes: WP_061782021.1 or WP_061782452.1

1 2 Propanediol Catabolism
1. Methylmalonate-semialdehyde dehydrogenase (propanol) (MMSAD2), EC 1.2.1.87
   CoA + NAD+ + Propanal <=> H+ + NADH + Propanoyl-CoA  (cytosol)
   Genes: WP_061781701.1

Inositol Metabolism
1. Methylmalonate-semialdehyde dehydrogenase (malonic semialdehyde) (MMSAD3), EC 1.2.1.27
   CoA + Malonate semialdehyde + NAD+ => Acetyl-CoA + CO2 + NADH  (cytosol)
   Genes: WP_061781701.1

Sugar Metabolism
1. MOTS
   Maltoheptaose => Maltooligosyltrehalose  (cytosol)
   Genes: WP_061782448.1
2. MOTH
   H2O + Maltooligosyltrehalose => Maltopentaose + Trehalose  (cytosol)
   Genes: WP_061782440.1

NAD Metabolism
1. Nicotinate-mononucleotide adenylyltransferase (NADS2), EC 6.3.5.1
   ATP + Deamino-NAD+ + L-Glutamine + H2O => AMP + L-Glutamate + H+ + NAD+ + Diphosphate  (cytosol)
   Genes: WP_061781970.1
2. Nicotinamide ribonucleotide phosphohydrolase (NMNHYD), EC 3.1.3.5
   H2O + NMN => Phosphate + N Ribosylnicotinamide C11H15N2O5  (cytosol)

Nicotinate and nicotinamide metabolism
1. NAPRTase (NAPRT), EC 2.4.2.11
   H+ + Nicotinate + 5-Phospho-alpha-D-ribose 1-diphosphate => Nicotinate D-ribonucleotide + Diphosphate  (cytosol)
   Genes: WP_061782225.1

Purine metabolism
1. Nucleoside diphosphate kinase  ATPIDP (NDPK9), EC 2.7.4.6
   ATP + IDP => ADP + ITP  (cytosol)
   Genes: WP_005053482.1

Other
1. Ammomnium proton dissociation (NH3c)
   H+ + Ammonia <=> Ammonium  (cytosol)
   Genes: none (spontaneous)

Biomass and maintenance functions
1. Nucleoside-triphosphatase (ATP) (NTP1), EC 3.6.4.9
   ATP + H2O => ADP + H+ + Phosphate  (cytosol)
   Genes: WP_060959731.1 or WP_060960538.1 or WP_061782072.1
2. ATP maintenance requirement (ATPM), EC 3.6.1.15, 3.6.1.3, 3.6.1.5
   ATP + H2O => ADP + H+ + Phosphate  (cytosol)
   Genes: none (spontaneous)

Photorespiration/Glyoxylate Degredation
1. Oxalate decarboxylase (OXADC), EC 4.1.1.2
   H+ + Oxalate => CO2 + Formate  (cytosol)
   Genes: WP_060960097.1

Folate biosynthesis
1. PABB, EC 2.6.1.85
   Chorismate + Ammonium => 4-amino-4-deoxychorismate + H2O  (cytosol)
   Genes: WP_061781781.1

Gluconeogenesis
1. Pyruvate dehydrogenase (lipoamide) (PDHa), EC 1.2.4.1
   H+ + Pyruvate + Lipoamide => CO2 + S-Acetyldihydrolipoamide  (cytosol)
   Genes: WP_060958777.1 or (WP_060958665.1 and WP_082734086.1)
2. Pyruvate dehydrogenase (dihydrolipoamide) reversible (PDHbr), EC 2.3.1.12
   CoA + S-Acetyldihydrolipoamide <=> Acetyl-CoA + Dihydrolipoamide  (cytosol)
   Genes: WP_061782411.1

Phenylalanine metabolism
1. Phenylacetyl-CoA oxygenase/reductase (PHACOAOR)
   H2 + O2 + Phenylacetyl-CoA => 1,2-Dihydroxy-1,2-dihydrophenylacetyl-CoA  (cytosol)
   Genes: WP_060960604.1 and WP_060960606.1 and WP_060960607.1 and WP_061781955.1 and WP_082734257.1

Respiration
1. Polyphosphate kinase (PPK2r)
   ATP + Diphosphate => ADP + Inorganic triphosphate  (cytosol)
   Genes: WP_060959916.1 or WP_060960363.1
2. Polyphosphate kinase (PPKr)
   ATP + Phosphate => ADP + Diphosphate  (cytosol)
   Genes: WP_060960363.1

CoA Biosynthesis
1. 4'-Phosphopantothenate:L-cysteine ligase (PPNCL3), EC 6.3.2.5
   D-4'-Phosphopantothenate + ATP + L-Cysteine => N-((R)-4-Phosphopantothenoyl)-L-cysteine + AMP + H+ + Diphosphate  (cytosol)
   Genes: WP_061781991.1

Raffinose Metabolism
1. Raffinose hydrolyzing enzyme (RAFH), EC 3.2.1.26
   H2O + Raffinose => D-Fructose + Melibiose  (cytosol)
   Genes: WP_082734124.1

Alternate Carbon source
1. Raffinose hydrolase (RAFHpp), EC 3.2.1.26
   H2O + Raffinose => D-Fructose + Melibiose  (periplasm)

Secondary transporters
1. D sorbitol transport in via proton symport (SBTt2)
   H+ [extracellular space] + D-Sorbitol [extracellular space] => H+ [cytosol] + D-Sorbitol [cytosol]

Cofactor Metabolism
1. SHCHCS
   Isochorismate + Succinic semialdehyde => 2-Succinyl-6-hydroxy-2,4-cyclohexadiene-1-carboxylate + Pyruvate  (cytosol)
   Genes: WP_061782304.1

Oxidoreduction of electron transfer metabolites
1. Succinyl-coA reductase (NADPH) (SSCOARy), EC 1.2.1.76
   H+ + NADPH + Succinyl-CoA <=> CoA + NADP+ + Succinic semialdehyde  (cytosol)
   Genes: WP_060959219.1

Cofactor and Prosthetic Group Metabolism
1. Hydrogen peroxide reductase (thioredoxin) (THIORDXi), EC 1.11.1.16
   Hydrogen peroxide + Reduced thioredoxin => 2 H2O + Oxidized thioredoxin  (cytosol)
   Genes: (WP_060958836.1 and WP_060960907.1) or (WP_060960822.1 and WP_060960907.1) or (WP_060960907.1 and WP_061781796.1)

Thiamine metabolism
1. Thiaminase (TMN), EC 3.5.99.2
   H2O + Thiamin => 4-Amino-5-hydroxymethyl-2-methylpyrimidine + 4-Methyl-5-(2-hydroxyethyl)-thiazole + H+  (cytosol)

Tryptophan metabolism
1. Tryptophan transaminase (TRPTA), EC 2.6.1.27
   2-Oxoglutarate + L-Tryptophan <=> L-Glutamate + Indolepyruvate  (cytosol)
   Genes: WP_061782401.1 or WP_061782533.1

Nucleotides and nucleic acids
1. Uricase (URIC), EC 1.7.3.3
   2 H2O + O2 + Urate => Allantoin + CO2 + Hydrogen peroxide  (cytosol)
   Genes: WP_060960212.1 or (WP_060960212.1 and WP_060960213.1 and WP_060961056.1 and WP_061782428.1)